MapMan bin: Lipid metabolism > glycerolipid metabolism > glycerolipid degradation > phospholipase activities > phospholipase A2 activities > phospholipase A2 (pPLA2-III)
Species: Spirodela polyrhiza
Database: MapMan bin assignment (MapMan store resource 545)
Identifier: 5.2.10.2.2.4
Parent bin: Lipid metabolism > glycerolipid metabolism > glycerolipid degradation > phospholipase activities > phospholipase A2 activities

Genes assigned to this bin (4):
spipo5g0037600, spipo1g0000800, spipo22g0000500, spipo13g0047800
